A KEGG organism pathway
Organism: Streptomyces moderatus (Prokaryotes > Bacteria > Actinomycetota > Streptomyces)
Genes are placed on KEGG's reference pathway by orthology. The organism may not use every step.
Only part of this genome's gene assignments is listed here.

[Reactions]
  1-Phosphatidyl-D-myo-inositol => Inositol 1-phosphate. 1-Phosphatidyl-D-myo-inositol + H2O <=> Inositol 1-phosphate + 1,2-Diacyl-sn-glycerol (R03332, EC 3.1.4.3). Catalysed by phospholipase C: POD33_33200.
  3D-3,5/4-Trihydroxycyclohexane-1,2-dione => 5-Deoxy-D-glucuronate. 3D-3,5/4-Trihydroxycyclohexane-1,2-dione + H2O <=> 5-Deoxy-D-glucuronate (R08603, EC 3.7.1.22). Catalysed by 3D-(3,5/4)-trihydroxycyclohexane-1,2-dione acylhydrolase (decyclizing): iolD (POD33_34020).
  2-Deoxy-5-keto-D-gluconic acid => 2-Deoxy-5-keto-D-gluconic acid 6-phosphate. 2-Deoxy-5-keto-D-gluconic acid + ATP <=> 2-Deoxy-5-keto-D-gluconic acid 6-phosphate + ADP (R05661, EC 2.7.1.92). Catalysed by 5-dehydro-2-deoxygluconokinase: iolC (POD33_06160), iolC (POD33_34035).
  Glycerone phosphate => D-Glyceraldehyde 3-phosphate. D-Glyceraldehyde 3-phosphate <=> Glycerone phosphate (R01015, EC 5.3.1.1). Catalysed by triosephosphate isomerase (TIM): tpiA (POD33_01160).

The pathway described above: Inositol phosphate metabolism - Streptomyces moderatus
KEGG pathway smod00562
Class: Metabolism > Carbohydrate metabolism
